Gluconeogenesis in Thermus thermophilus HB8

Genome GCF_000091545.1 (Deinococcota); 3 of 6 orthologous groups present.

- PpsA, Phosphoenolpyruvate synthase/pyruvate phosphate dikinase (COG0574; EC 2.7.9.1;EC 2.7.9.2): TTH_RS03460 (WP_011228106.1, 865 aa), TTH_RS07595 (WP_011228720.1, 797 aa)
- PckA, Phosphoenolpyruvate carboxykinase, ATP-dependent (COG1866; EC 4.1.1.49): TTH_RS01465 (WP_011227826.1, 529 aa)
- SuhB, Archaeal fructose-1,6-bisphosphatase (COG0483; EC 3.1.3.11): TTH_RS00400 (WP_011227694.1, 264 aa)
Not found in this genome: PckG (COG1274), Fbp (COG0158), FbpC (COG3855)
